Organism: Paraburkholderia steynii. Proteins placed by automatic annotation (unreviewed entries).

Sub-pathway: xanthine from guanine
Step 1 of 1: guanine deaminase (EC 3.5.4.3). Genes: BZM27_48320 (A0A4R0X414), SAMN04487926_101706 (A0A7Z7FEG4)
  guanine + H2O + H(+) = xanthine + NH4(+) [RHEA:14665]

Pathway: guanine degradation (purine metabolism) in Paraburkholderia steynii.
